# RNA biosynthesis > RNA polymerase III-dependent transcription > TFIIIc transcription factor complex > component TFC4/Tau131

Organism: Elaeis guineensis
Source: MapMan bin assignment (PLAZA 5.0)

Genes assigned to this bin (1):
- p5.00_sc00006_p0223

Identifier: 15.4.4.4
Parent bin: RNA biosynthesis > RNA polymerase III-dependent transcription > TFIIIc transcription factor complex
